Lipoprotein biosynthesis (signal peptide cleavage) in Thermoanaerobacter thermohydrosulfuricus WC1

Class: Protein modification. Proteins placed by automatic annotation (unreviewed entries).

Other members. Genes: lspA (TthWC1_1602, M8CWW7), lspA (TthWC1_1161, M8DS67)
